Organism: Archaeoglobus fulgidus DSM 4304, genome GCF_000008665.1 (Euryarchaeota); 17 of 46 orthologous groups of one pathway present.

- Cas3, CRISPR-Cas type I system-associated endonuclease/helicase Cas3 (COG1203): AF_RS00335 (WP_010877585.1, 759 aa), AF_RS09420 (WP_010879367.1, 546 aa)
- Cmr4, CRISPR-Cas system type III CMR-effector complex subunit Cmr4, RAMP superfamily Cas7 group (COG1336): AF_RS09365 (WP_048064477.1, 352 aa)
- Cas2, CRISPR/Cas system-associated endoribonuclease Cas2 (COG1343): AF_RS09430 (WP_010879369.1, 94 aa), AF_RS12275 (WP_048064580.1, 88 aa)
- Cas10, CRISPR/Cas system-associated protein Cas10, large subunit of type III CRISPR-Cas systems, contains HD superfamily nuclease domain (COG1353): AF_RS09385 (WP_143274454.1, 981 aa)
- Cmr1, CRISPR-Cas system type III CMR-effector complex subunit Cmr1, RAMP superfamily Cas7 group (COG1367): AF_RS09390 (WP_048064480.1, 327 aa)
- Cas4, CRISPR/Cas system-associated exonuclease Cas4, RecB family (COG1468): AF_RS09435 (WP_010879370.1, 189 aa), AF_RS10965 (WP_010879670.1, 212 aa), AF_RS12285 (WP_010879923.1, 167 aa)
- Cas1, CRISPR-Cas system-associated integrase Cas1 (COG1518): AF_RS09440 (WP_010879371.1, 345 aa), AF_RS12280 (WP_010879922.1, 322 aa)
- Cas6, CRISPR/Cas system endoribonuclease Cas6, RAMP superfamily (COG1583): AF_RS00340 (WP_010877586.1, 241 aa)
- Cmr6, CRISPR/Cas system CMR subunit Cmr6, Cas7 group, RAMP superfamily (COG1604): AF_RS09355 (WP_010879354.1, 343 aa)
- Cas5, CRISPR/Cas system-associated protein Cas5, RAMP superfamily (COG1688): AF_RS00315 (WP_010877581.1, 228 aa), AF_RS09410 (WP_010879365.1, 266 aa)
- Cmr3, CRISPR-Cas system type III CMR-effector complex subunit Cmr3, RAMP superfamily Cas5 group (COG1769): AF_RS09380 (WP_010879359.1, 341 aa)
- Cas7, CRISPR-Cas system type I effector complex subunit Cas7,  RAMP superfamily (COG1857): AF_RS00320 (WP_010877582.1, 317 aa), AF_RS09405 (WP_052270510.1, 316 aa)
- Cas3, CRISPR/Cas system-associated endonuclease Cas3-HD (COG2254): AF_RS09425 (WP_010879368.1, 241 aa)
- Cmr5, CRISPR-Cas system type III CMR-effector complex small subunit Cmr5 (COG3337): AF_RS09360 (WP_010879355.1, 155 aa)
- Csa3, CRISPR-associated protein Csa3, CARF domain (COG3415): AF_RS12625 (WP_086975715.1, 337 aa), AF_RS12695 (WP_076611374.1, 341 aa)
- Cas4, CRISPR/Cas system-associated exonuclease Cas4, RecB family (COG4343): AF_RS09445 (WP_010879372.1, 281 aa)
- Cas6a, CRISPR/Cas system endoribonuclease Cas6, RAMP superfamily (COG5551): AF_RS09350 (WP_010879352.1, 289 aa)
Not found in this genome: Csm5 (COG1332), Csm3 (COG1337), Csm2 (COG1421), Csx1 (COG1517), Csm4 (COG1567), Cas9 (COG3513), Cas7 (COG3649), Csm6 (COG4006), Cas10d (COG5930), Cas12a (COG5931), Cas3f (COG5932), Cas5f (COG5933), Cas6e (COG5934), Cas6f (COG5935), Cas7f (COG5936), Cas8a4 (COG5937), Cas8b1 (COG5938), Cas8b2 (COG5939), Cas8b3 (COG5940), Cas8c (COG5941), Cas8e (COG5942), Cas8f (COG5943), Cas8g1 (COG5944), Csb1gr7 (COG5945), Csb5gr5 (COG5946), Csc1gr5 (COG5947), Csc2gr7 (COG5948), Cse2gr11 (COG5949), Csx10gr5 (COG5950)

Pathway or system: CRISPR-Cas system.
